Organism: Brassica oleracea
Source: MapMan bin assignment (PLAZA 5.0)

Genes assigned to this bin (11):
BolC1t03339H, BolC1t03341H, BolC2t06643H, BolC2t07221H, BolC5t29375H, BolC5t29376H, BolC8t49202H, BolC8t52547H, BolC8t52548H, BolC9t58226H, BolC9t58229H

MapMan bin: Solute transport > carrier-mediated transport > MFS superfamily > nitrate transporter (NRT2)
Identifier: 24.2.2.10
Parent bin: Solute transport > carrier-mediated transport > MFS superfamily
